FMN biosynthesis in Phytohabitans flavus

Class: Cofactor biosynthesis. Proteins placed by automatic annotation (unreviewed entries).

Sub-pathway: FMN from riboflavin (ATP route)
Step 1 of 1: riboflavin kinase (EC 2.7.1.26); FAD synthase (EC 2.7.7.2). Genes: Pflav_087280 (A0A6F8Y8K2)
  riboflavin + ATP = FMN + ADP + H(+) [RHEA:14357]
  FMN + ATP + H(+) = FAD + diphosphate [RHEA:17237]
